GA12 biosynthesis

Organism: Lathyrus sativus
Source: Plant Reactome R-LST-1119557; GO: gibberellin 12 biosynthetic process (GO:0033470)

Inferred computationally, by protein orthology, from the curated rice pathway; names of forms and residue numbers follow that pathway's proteins.

Part of: Hormone signaling, transport, and metabolism

Steps in order:

Step 1: Ent-kaurene oxidase
Equation: ent-kaur-16-ene + O2 + NADPH + H+ => H2O + NADP+ + ent-kaur-16-en-19-ol
Compartment: cytosol
Where:
  ent-kaur-16-ene = ent-kaurene
Followed by: step 2

Step 2: ent-kaur-16-en-19-ol+NADPH+H++O2->ent-kaur-16-en-19-al+NADP++H2O
Equation: ent-kaur-16-en-19-ol + NADPH + H+ + O2 => ent-kaur-16-en-19-al + NADP+ + H2O
Compartment: cytosol
Followed by: step 3

Step 3: ent-kaur-16-en-19-al+NADPH+H++O2->ent-kaurenoate+NADP++H2O
Equation: ent-kaur-16-en-19-al + NADPH + H+ + O2 => ent-kaurenoate + NADP+ + H2O
Compartment: cytosol
Catalyst: gene-LATHSAT_LOCUS5023 [endoplasmic reticulum membrane], ent-kaurene oxidase activity (EC 1.14.14.86)
Where:
  ent-kaurenoate = ent-kaur-16-en-19-oic acid
Followed by: step 4

Step 4: Ent-kaurenoic acid oxidase
Equation: ent-kaurenoate + O2 + NADPH + H+ => ent-7-alpha-hydroxykaurenoate + H2O + NADP+
Compartment: cytosol
Catalyst: Homologues of Ent-kaurenoic acid oxidase (LOC_OS06G02019.1), ent-kaurenoic acid monooxygenase activity (EC 1.14.14.107)
Where:
  ent-7-alpha-hydroxykaurenoate = ent-7alpha-hydroxykaur-16-en-19-oic acid
  Homologues of Ent-kaurenoic acid oxidase (LOC_OS06G02019.1) = any of gene-LATHSAT_LOCUS1259, gene-LATHSAT_LOCUS1258
Followed by: step 5

Step 5: ent-7-alpha-hydroxykaurenoate+NADPH+H++O2->GA12-aldehyde+NADP++H2O
Equation: ent-7-alpha-hydroxykaurenoate + NADPH + H+ + O2 => GA12-aldehyde + NADP+ + H2O
Compartment: cytosol
Catalyst: Homologues of Ent-kaurenoic acid oxidase (LOC_OS06G02019.1), obsolete ent-7-alpha-hydroxykaurenoate oxidase activity
Where:
  GA12-aldehyde = gibberellin A12 aldehyde
Followed by: step 6

Step 6: GA12-aldehyde+NADPH+O2->GA12+NADP++H2O
Equation: GA12-aldehyde + NADPH + H+ + O2 => GA12 + NADP+ + H2O
Compartment: cytosol
Catalyst: Homologues of Ent-kaurenoic acid oxidase (LOC_OS06G02019.1), obsolete gibberellin 12-aldehyde oxidase activity
Where:
  GA12 = gibberellin A12

Members (3): gene-LATHSAT_LOCUS1258, gene-LATHSAT_LOCUS1259, gene-LATHSAT_LOCUS5023